Organism: Vanrija humicola. Proteins placed by automatic annotation (unreviewed entries).

Sub-pathway: (R)-lactate from methylglyoxal
Step 1 of 2: lactoylglutathione lyase (EC 4.4.1.5). Genes: VHUM_01327 (A0A7D8V351)
  (R)-S-lactoylglutathione = methylglyoxal + glutathione [RHEA:19069]
Step 2 of 2: hydroxyacylglutathione hydrolase (EC 3.1.2.6). Genes: VHUM_00898 (A0A7D8YZ99)
  an S-(2-hydroxyacyl)glutathione + H2O = a 2-hydroxy carboxylate + glutathione + H(+) [RHEA:21864]

Pathway: methylglyoxal degradation (secondary metabolite metabolism) in Vanrija humicola.
